Ubiquinone biosynthesis in Clavibacter michiganensis sub sepedonicus ATCC 33113

Genome GCF_000069225.1 (Actinomycetota); 4 of 9 orthologous groups present.

- UbiA, 4-hydroxybenzoate polyprenyltransferase (COG0382; EC 2.5.1.39): CMS_RS04835 (WP_012298375.1, 298 aa), CMS_RS08765 (WP_012299116.1, 281 aa), CMS_RS12855 (WP_012299864.1, 298 aa)
  an all-trans-polyprenyl diphosphate + 4-hydroxybenzoate = a 4-hydroxy-3-(all-trans-polyprenyl)benzoate + diphosphate
- UbiH, 2-polyprenyl-6-methoxyphenol hydroxylase (COG0654; EC 1.14.13.240): CMS_RS05110 (WP_041464428.1, 409 aa), CMS_RS08770 (WP_012299117.1, 396 aa), CMS_RS12370 (WP_041464680.1, 399 aa)
  a 2-(all-trans-polyprenyl)phenol + NADPH + O2 + H(+) = a 3-(all-trans-polyprenyl)benzene-1,2-diol + NADP(+) + H2O
- AarF, Probable protein kinase of UbiI (COG0661): CMS_RS09355 (WP_041464584.1, 573 aa)
- UbiG, 2-polyprenyl-6-hydroxyphenol methylase (COG2227; EC 2.1.1.222): CMS_RS08775 (WP_012299118.1, 239 aa)
  a 3-(all-trans-polyprenyl)benzene-1,2-diol + S-adenosyl-L-methionine = a 2-methoxy-6-(all-trans-polyprenyl)phenol + S-adenosyl-L-homocysteine + H(+)
Not found in this genome: UbiC (COG3161), UbiD (COG0043), UbiX (COG0163), COQ7 (COG2941), COQ4 (COG5031)
